Minicystis-rosea (paromita98/RECONSTRUCTION-OF-GENOME-SCALE-METABOLIC-MODEL): ATP biosynthesis
Organism: Minicystis rosea
3 reactions and 7 genes.

- H2O + ATP -> H+ + ADP + Phosphate in the cytosol. ATP phosphohydrolase (protein-secreting) (EC 7.1.2.2, 3.6.3.14), encoded by NZ_CP016211_1_11247843_11249516 or NZ_CP016211_1_10067800_10068834 or NZ_CP016211_1_12942304_12941300 or NZ_CP016211_1_139702_138959 or NZ_CP016211_1_3291309_3293051 or NZ_CP016211_1_5379507_5378080 or NZ_CP016211_1_9443324_9441858.
- ADP [cytosol] + Phosphate [cytosol] + 4 H+ [extracellular space] -> 3 H+ [cytosol] + H2O [cytosol] + ATP [cytosol]. F(1)-ATPase (EC 7.1.2.2, 3.6.3.14), encoded by NZ_CP016211_1_11247843_11249516.
- 2 H+ [cytosol] + H2O [cytosol] + ATP [cytosol] -> ADP [cytosol] + Phosphate [cytosol] + 3 H+ [extracellular space]. ATP synthase (three protons for one ATP) (EC 7.1.2.2, 3.6.3.14), encoded by NZ_CP016211_1_11247843_11249516.

Genes: NZ_CP016211_1_11247843_11249516, NZ_CP016211_1_10067800_10068834, NZ_CP016211_1_12942304_12941300, NZ_CP016211_1_139702_138959, NZ_CP016211_1_3291309_3293051, NZ_CP016211_1_5379507_5378080, NZ_CP016211_1_9443324_9441858